Pathway: ABC transporters - Sulfuricella denitrificans
KEGG pathway sdr02010
Organism: Sulfuricella denitrificans (Prokaryotes > Bacteria > Betaproteobacteria > Sulfuricella)
The steps and any description are KEGG's general ones. This genome's genes are matched to them by orthology.
Class: Environmental Information Processing > Membrane transport

Interactions and regulation (reference wiring, genes placed by orthology)
Key: -> activation, -| inhibition, => induced expression, =| repressed expression, --- binding, -+- dissociation, ..> indirect effect, -/- lost interaction, ... state change.
Orthophosphate is linked to the complex of pstB + pstA + pstC + SCD_n00932 [pstS] (relation type not given)
Nitrate/Nitrite/Cyanate is linked to the complex of SCD_n02263 [nrtC] + SCD_n02262 [nrtB] + SCD_n02260 [nrtA] (relation type not given)
Lipopolysaccharide is linked to the complex of SCD_n02983 [wzt]/SCD_n02401 [wzt] + SCD_n02984 [wzm]/SCD_n02402 [wzm] (relation type not given)
Alkanesulfonate is linked to SCD_n00905 [ssuA] (relation type not given)
Lipo-oligosaccharide is linked to the complex of SCD_n00157 [nodI] + SCD_n00156 [nodJ] (relation type not given)
Molybdate is linked to the complex of modC1 + modB1 + SCD_n01058 [modA] (relation type not given)
Lipoprotein is linked to the complex of lolD + SCD_n01097 [lolC_E_F] (relation type not given)
Lipopolysaccharide is linked to the complex of SCD_n00558 [lptB] + SCD_n00813 [lptG] + SCD_n00812 [lptF] (relation type not given)
Heme is linked to the complex of SCD_n02740 [ccmA] + SCD_n02739 [ccmB] + SCD_n02738 [ccmC] (relation type not given)
L-Valine/L-Leucine/L-Isoleucine is linked to the complex of SCD_n01135 [livF] + SCD_n01134 [livG] + SCD_n01133 [livH] + SCD_n01132 [livK] (relation type not given)
Phospholipid is linked to the complex of SCD_n00575 [mlaF]/SCD_n01514 [mlaF]/SCD_n00989 [mlaF] + yrbE/SCD_n01513 [mlaE] + SCD_n00578 [mlaC] + SCD_n00577 [mlaD]/SCD_n01515 [mlaD] + SCD_n00579 [mlaB] (relation type not given)
Cobalt ion is linked to the complex of cbiQ + cbiM + cbiO (relation type not given)
Nickel is linked to the complex of cbiQ + cbiM + cbiO + SCD_n00760 [cbiK] (relation type not given)

Genes
SCD_n02260: nitrate transporter periplasmic component [K15576]
SCD_n02262: nitrate ABC transporter inner membrane subunit [K15577]
SCD_n02263: nitrate ATP-binding ABC transporter protein [K15578; EC 7.3.2.4]
SCD_n00905: hypothetical protein [K15553]
SCD_n01058: molybdenum ABC transporter periplasmic molybdate-binding protein [K02020]
modB1 (SCD_n01057): molybdate ABC transporter, permease protein [K02018]
modC1 (SCD_n01056): putative molybdenum transport system ATP-binding protein [K02017; EC 7.3.2.5]
SCD_n00578: signal peptide protein [K07323]
SCD_n00577: mammalian cell entry related domain-containing protein [K02067]
SCD_n01515: hypothetical protein [K02067]
yrbE (SCD_n00576): hypothetical protein [K02066]
SCD_n01513: hypothetical protein [K02066]
SCD_n00579: hypothetical protein [K07122]
SCD_n00575: ABC transporter [K02065]
SCD_n01514: putative ABC transport system ATP-binding protein [K02065]
SCD_n00989: ABC transporter [K02065]
SCD_n00932: phosphate ABC transporter substrate-binding protein [K02040]
pstC (SCD_n00929): phosphate ABC transporter permease [K02037]
pstA (SCD_n00928): phosphate ABC transporter permease [K02038]
pstB (SCD_n00927): phosphate ABC transporter, ATPase subunit [K02036; EC 7.3.2.1]
SCD_n01132: extracellular ligand-binding receptor [K01999]
SCD_n01133: chain amino acid ABC transporter inner membrane subunit [K01997]
SCD_n01134: ABC transporter [K01995]
SCD_n01135: ABC transporter [K01996]
cbiM (SCD_n00758): ABC type permease [K02007]
cbiQ (SCD_n00757): ABC type permease [K02008]
cbiO (SCD_n00756): ABC type ATPase [K02006]
SCD_n00760: hypothetical protein [K10094]
SCD_n00759: ABC type permease [K16915]
SCD_n02984: ABC-type polysaccharide/polyol phosphate export systems permease [K09690]
SCD_n02402: ABC-type polysaccharide/polyol phosphate export systems, permease component [K09690]
SCD_n02983: polysaccharide/polyol phosphate ABC transporter ATPase [K09691; EC 7.5.2.14]
SCD_n02401: ABC transporter ATP-binding protein [K09691; EC 7.5.2.14]
SCD_n00156: ABC-2 type transporter, NodJ [K09694]
SCD_n00157: ABC transporter [K09695]
SCD_n01097: LolC/E family lipoprotein releasing system, transmembrane protein [K09808]
lolD (SCD_n01098): lolD; lipoprotein releasing system ATP-binding ABC transporter [K09810; EC 7.6.2.-]
SCD_n02737: heme exporter protein CcmD [K02196]
SCD_n02738: heme exporter protein CcmC [K02195]
SCD_n02739: heme exporter protein CcmB [K02194]
SCD_n02740: heme exporter protein CcmA [K02193; EC 7.6.2.5]
SCD_n00812: YjgP/YjgQ family permease [K07091]
SCD_n00813: permease YjgP/YjgQ [K11720]
SCD_n00558: ABC transporter-like protein [K06861; EC 7.5.2.5]
SCD_n02640: hypothetical protein [K09811]
SCD_n02639: cell division ATP-binding protein FtsE [K09812]
SCD_n02863: lipid A ABC exporter, fused ATPase and inner membrane subunits MsbA [K11085; EC 7.5.2.6]
SCD_n02177: ABC-type transport system ATPase [K24821]
